A KEGG organism pathway
Organism: Aythya fuligula (tufted duck) (Eukaryotes > Animals > Birds > Anseriformes)
The steps and any description are KEGG's general ones. This genome's genes are matched to them by orthology.

[Reaction sequence 1]
(1) D-Glucose 1-phosphate => UDP-glucose. UTP + D-Glucose 1-phosphate <=> Diphosphate + UDP-glucose (R00289, EC 2.7.7.9). Catalysed by UTP--glucose-1-phosphate uridylyltransferase: UGP2 (116487182).
(2) UDP-glucose => UDP-glucuronate. UDP-glucose + H2O + 2 NAD+ <=> UDP-glucuronate + 2 NADH + 2 H+ (R00286, EC 1.1.1.22). Catalysed by UDPglucose 6-dehydrogenase: UGDH (116488531).
(3) UDP-glucuronate <=> beta-D-Glucuronoside. UDP-glucuronate + ROH <=> UDP + beta-D-Glucuronoside (R01383, EC 2.4.1.17). Catalysed by glucuronosyltransferase: 116488888, 116490607, 116490608, 116490609, 116490610, 116490611, 116490909.
(4) beta-D-Glucuronoside => D-Glucuronate. H2O + beta-D-Glucuronoside <=> D-Glucuronate + Alcohol (R01478, EC 3.2.1.31). Catalysed by beta-glucuronidase: GUSB (116497306); klotho: KL (116501910).
(5) D-Glucuronate <=> L-Gulonate. L-Gulonate + NADP+ <=> D-Glucuronate + NADPH + H+ (R01481, EC 1.1.1.2). Catalysed by alcohol dehydrogenase (NADP+): AKR1A1 (116492126).
(6) L-Gulonate <=> L-Gulono-1,4-lactone. L-Gulono-1,4-lactone + H2O <=> L-Gulonate (R02933, EC 3.1.1.17). Catalysed by gluconolactonase: 116494510, 116496513.
(7) L-Gulono-1,4-lactone => Ascorbate. L-Gulono-1,4-lactone + Oxygen <=> L-xylo-Hexulonolactone + Hydrogen peroxide (R03184, EC 1.1.3.8). Catalysed by L-gulonolactone oxidase: 116487527. Then: Ascorbate <=> L-xylo-Hexulonolactone (R00647). Non-enzymatic. Alternatively: L-Gulono-1,4-lactone + Oxygen <=> Ascorbate + Hydrogen peroxide (R10053, EC 1.1.3.8). Catalysed by L-gulonolactone oxidase: 116487527.

[Further reactions]
myo-Inositol => D-Glucuronate. myo-Inositol + Oxygen <=> D-Glucuronate + H2O (R01184, EC 1.13.99.1). Catalysed by inositol oxygenase: MIOX (116494785).
UDP-glucuronate => D-Glucuronate. UDP-glucuronate + H2O <=> UDP + D-Glucuronate (R08615, EC 2.4.1.17). Catalysed by glucuronosyltransferase: 116488888, 116490607, 116490608, 116490609, 116490610, 116490611, 116490909.
D-Glucuronolactone <=> D-Glucarate. D-Glucuronolactone + NAD+ + 2 H2O <=> D-Glucarate + NADH + H+ (R02957, EC 1.2.1.3). Catalysed by aldehyde dehydrogenase (NAD+): 116497197, 116497198, ALDH2 (116496257); aldehyde dehydrogenase family 9 member A1: ALDH9A1 (116492081); aldehyde dehydrogenase family 7 member A1: ALDH7A1 (116500934).
2,5-Dioxopentanoate <=> 2-Oxoglutarate. 2,5-Dioxopentanoate + NADP+ + H2O <=> 2-Oxoglutarate + NADPH + H+ (R00264, EC 1.2.1.3). Catalysed by aldehyde dehydrogenase (NAD+): 116497197, 116497198, ALDH2.

This pathway is Ascorbate and aldarate metabolism - Aythya fuligula (tufted duck).
KEGG pathway aful00053
Class: Metabolism > Carbohydrate metabolism

[Modules complete in this genome]
Ascorbate biosynthesis, animals, glucose-1P => ascorbate (M00129)
